Arachidonic acid metabolism - Anopheles albimanus
KEGG pathway aali00590
Organism: Anopheles albimanus (Eukaryotes > Animals > Insects > Diptera)
Genes are placed on KEGG's reference pathway by orthology. The organism may not use every step.
Class: Metabolism > Lipid metabolism

## Reactions
- Phosphatidylcholine <=> Arachidonate. Phosphatidylcholine + H2O <=> 1-Acyl-sn-glycero-3-phosphocholine + Arachidonate (R01317, EC 3.1.1.4). Catalysed by secretory phospholipase A2: GXIVsPLA2 (118464157), 118464725, 118466173, 118460686; calcium-independent phospholipase A2: iPLA2-VIA (118463493).
- Prostaglandin F2alpha => 15-Keto-prostaglandin F2alpha. Prostaglandin F2alpha + NAD+ <=> 15-Keto-prostaglandin F2alpha + NADH + H+ (R02683, EC 1.1.1.141). Catalysed by 15-hydroxyprostaglandin dehydrogenase (NAD): 118459051.
- Prostaglandin H2 <=> Prostaglandin E2 (R02265, EC 5.3.99.3). Catalysed by microsomal prostaglandin-E synthase 2: Su(P) (118466347); cytosolic prostaglandin-E synthase: p23 (118466588).
- Prostaglandin E2 => (5Z,13E)-11alpha-Hydroxy-9,15-dioxoprost-5,13-dienoate. Prostaglandin E2 + NAD+ <=> (5Z,13E)-11alpha-Hydroxy-9,15-dioxoprost-5,13-dienoate + NADH + H+ (R02580, EC 1.1.1.141). Catalysed by 15-hydroxyprostaglandin dehydrogenase (NAD): 118459051.
- (5Z,13E)-11alpha-Hydroxy-9,15-dioxoprost-5,13-dienoate => (5Z)-11alpha-Hydroxy-9,15-dioxoprostanoate. (5Z)-11alpha-Hydroxy-9,15-dioxoprostanoate + NAD+ <=> (5Z,13E)-11alpha-Hydroxy-9,15-dioxoprost-5,13-dienoate + NADH + H+ (R04556, EC 1.3.1.48). Catalysed by prostaglandin reductase 1: 118462630.
- (5Z,13E)-11alpha-Hydroxy-9,15-dioxoprost-5,13-dienoate => (5Z)-11alpha-Hydroxy-9,15-dioxoprostanoate. (5Z)-11alpha-Hydroxy-9,15-dioxoprostanoate + NADP+ <=> (5Z,13E)-11alpha-Hydroxy-9,15-dioxoprost-5,13-dienoate + NADPH + H+ (R04557, EC 1.3.1.48). Catalysed by prostaglandin reductase 1: 118462630.
- Prostaglandin H2 <=> Prostaglandin D2 (R02266, EC 5.3.99.2). Catalysed by prostaglandin-H2 D-isomerase / glutathione transferase: GstS1 (118462638).
- 15(S)-HPETE => (15S)-15-Hydroxy-5,8,11-cis-13-trans-eicosatetraenoate. 2 Glutathione + 15(S)-HPETE <=> Glutathione disulfide + (15S)-15-Hydroxy-5,8,11-cis-13-trans-eicosatetraenoate + H2O (R07035, EC 1.11.1.12). Catalysed by phospholipid-hydroperoxide glutathione peroxidase: 118462734.
- Leukotriene A4 => Leukotriene B4. Leukotriene A4 + H2O <=> Leukotriene B4 (R03057, EC 3.3.2.6). Catalysed by leukotriene-A4 hydrolase: 118468473.
- Leukotriene B4 => 12-Keto-leukotriene B4. Leukotriene B4 + NAD+ <=> 12-Keto-leukotriene B4 + H+ + NADH (R03863, EC 1.3.1.48). Catalysed by prostaglandin reductase 1: 118462630.
- Leukotriene B4 => 12-Keto-leukotriene B4. Leukotriene B4 + NADP+ <=> 12-Keto-leukotriene B4 + H+ + NADPH (R03864, EC 1.3.1.48). Catalysed by prostaglandin reductase 1: 118462630.
- Leukotriene C4 => Leukotriene D4. Leukotriene C4 + H2O <=> Leukotriene D4 + L-Glutamate (R09875, EC 3.4.19.14). Catalysed by gamma-glutamyltranspeptidase / glutathione hydrolase / leukotriene-C4 hydrolase: 118459139, 118459560.
- 5(S)-HPETE => 5(S)-HETE. 2 Glutathione + 5(S)-HPETE <=> Glutathione disulfide + 5(S)-HETE + H2O (R07034, EC 1.11.1.12). Catalysed by phospholipid-hydroperoxide glutathione peroxidase: 118462734.
- 12(S)-HPETE => 12(S)-HETE. 2 Glutathione + 12(S)-HPETE <=> Glutathione disulfide + 12(S)-HETE + H2O (R13043, EC 1.11.1.12). Catalysed by phospholipid-hydroperoxide glutathione peroxidase: 118462734.
